Organism: Candidatus Accumulibacter aalborgensis. Proteins placed by automatic annotation (unreviewed entries).

Member: phosphatidylglycerol--prolipoprotein diacylglyceryl transferase (EC 2.5.1.145). Genes: lgt (ACCAA_440040, A0A1A8XSQ0)
  L-cysteinyl-[prolipoprotein] + a 1,2-diacyl-sn-glycero-3-phospho-(1'-sn-glycerol) = an S-1,2-diacyl-sn-glyceryl-L-cysteinyl-[prolipoprotein] + sn-glycerol 1-phosphate + H(+) [RHEA:56712]

Pathway: lipoprotein biosynthesis (diacylglyceryl transfer) (protein modification) in Candidatus Accumulibacter aalborgensis.
